Sulfur metabolism in unclassified Lachnospiraceae (metagenomic species pangenome msp_0365)
Subsystem of Gut microbiome atlas model msp_0365, a genome-scale metabolic model of unclassified Lachnospiraceae (metagenomic species pangenome msp_0365). It holds 4 reactions.
The model file names no subsystems; reactions are grouped by the subsystem or pathway that their identifiers have in BiGG, VMH, KEGG or MetaCyc, so a group may be only a fragment of its pathway.

1. 3'-Phospho-5'-adenylyl sulfate 3'(2')-phosphohydrolase (rxn00360), EC 3.1.3.7
   H2O + 3-phosphoadenylylsulfate -> Phosphate + H+ + APS  (cytosol)

2. Sulfur:oxygen oxidoreductase (rxn00565), EC 1.13.11.18
   H2O + O2 + S -> H+ + Sulfite  (cytosol)

3. Sulfite:oxygen oxidoreductase (rxn00383), EC 1.8.3.1
   H2O + O2 + Sulfite -> H2O2 + Sulfate + H+  (cytosol)

4. L-Homocysteine hydrogen-sulfide-lyase (deaminating) (rxn00949), EC 4.4.1.2
   H2O + Homocysteine -> NH3 + 2-Oxobutyrate + H2S  (cytosol)